Coenzyme F0 biosynthesis in Streptomyces chartreusis NRRL 3882

Class: Cofactor biosynthesis. Proteins placed by automatic annotation (unreviewed entries).

Member: 5-amino-6-(D-ribitylamino)uracil--L-tyrosine 4-hydroxyphenyl transferase (EC 2.5.1.147); 7,8-didemethyl-8-hydroxy-5-deazariboflavin synthase (EC 4.3.1.32). Genes: SCNRRL3882_4565 (A0A2N9BCQ2)
  5-amino-6-(D-ribitylamino)uracil + L-tyrosine + S-adenosyl-L-methionine = 5-amino-5-(4-hydroxybenzyl)-6-(D-ribitylimino)-5,6-dihydrouracil + 2-iminoacetate + 5'-deoxyadenosine + L-methionine + H(+) [RHEA:55200]
  5-amino-5-(4-hydroxybenzyl)-6-(D-ribitylimino)-5,6-dihydrouracil + S-adenosyl-L-methionine = 7,8-didemethyl-8-hydroxy-5-deazariboflavin + 5'-deoxyadenosine + L-methionine + NH4(+) + H(+) [RHEA:55204]
